Organism: Petunia axillaris
Source: MapMan bin assignment (PLAZA 5.0)

Genes assigned to this bin (4):
Peaxi162Scf00603g00519 Peaxi162Scf00615g00311 Peaxi162Scf00657g00068 Peaxi162Scf01192g00008

MapMan bin: Redox homeostasis > ascorbate-based redox regulation > ascorbate metabolism > L-gulose and D-gluconorate biosynthesis pathways > L-gulono-1,4-lactone oxidase (GULLO)
Identifier: 10.5.6.2.1
Parent bin: Redox homeostasis > ascorbate-based redox regulation > ascorbate metabolism > L-gulose and D-gluconorate biosynthesis pathways
